UMP biosynthesis via salvage pathway in Spirosoma rhododendri

Class: Pyrimidine metabolism. Proteins placed by automatic annotation (unreviewed entries).

Other members. Genes: udk (HH216_04915, A0A7L5DP91)
